# Phenylalanine, tyrosine and tryptophan biosynthesis - Bengtsoniella intestinalis
KEGG pathway bie00400
Organism: Bengtsoniella intestinalis (Prokaryotes > Bacteria > Clostridia > Bengtsoniella)
The steps and any description are KEGG's general ones. This genome's genes are matched to them by orthology.
Only part of this genome's gene assignments is listed here.
Class: Metabolism > Amino acid metabolism

Tryptophan biosynthesis, chorismate => tryptophan (module M00023, complete in this genome)
1. Chorismate => Anthranilate. Chorismate + Ammonia <=> Anthranilate + Pyruvate + H2O (R00985, EC 4.1.3.27). Catalysed by anthranilate synthase component I: trpE (RFF05_03090). Alternatively: Chorismate + L-Glutamine <=> Anthranilate + Pyruvate + L-Glutamate (R00986, EC 4.1.3.27). Catalysed by anthranilate synthase component I: trpE.
2. Anthranilate <=> N-(5-Phospho-D-ribosyl)anthranilate. Reaction R01073.
3. N-(5-Phospho-D-ribosyl)anthranilate <=> 1-(2-Carboxyphenylamino)-1-deoxy-D-ribulose 5-phosphate. Reaction R03509.
4. 1-(2-Carboxyphenylamino)-1-deoxy-D-ribulose 5-phosphate <=> Indoleglycerol phosphate. 1-(2-Carboxyphenylamino)-1-deoxy-D-ribulose 5-phosphate <=> Indoleglycerol phosphate + CO2 + H2O (R03508, EC 4.1.1.48). Catalysed by indole-3-glycerol phosphate synthase: trpC (RFF05_03075).
5. Indoleglycerol phosphate <=> L-Tryptophan. L-Serine + Indoleglycerol phosphate <=> L-Tryptophan + D-Glyceraldehyde 3-phosphate + H2O (R02722, EC 4.2.1.20). Catalysed by tryptophan synthase alpha chain: trpA (RFF05_03060).

Shikimate pathway, phosphoenolpyruvate + erythrose-4P => chorismate (module M00022, partly present)
1. Phosphoenolpyruvate + D-Erythrose 4-phosphate => 2-Dehydro-3-deoxy-D-arabino-heptonate 7-phosphate. Phosphoenolpyruvate + D-Erythrose 4-phosphate + H2O <=> 2-Dehydro-3-deoxy-D-arabino-heptonate 7-phosphate + Orthophosphate (R01826, EC 2.5.1.54). Catalysed by 3-deoxy-7-phosphoheptulonate synthase: aroF (RFF05_09310).
2. 2-Dehydro-3-deoxy-D-arabino-heptonate 7-phosphate => 3-Dehydroquinate. 2-Dehydro-3-deoxy-D-arabino-heptonate 7-phosphate <=> 3-Dehydroquinate + Orthophosphate (R03083, EC 4.2.3.4). Catalysed by 3-dehydroquinate synthase: aroB (RFF05_09300).
3. 3-Dehydroquinate <=> 3-Dehydroshikimate. 3-Dehydroquinate <=> 3-Dehydroshikimate + H2O (R03084, EC 4.2.1.10). Catalysed by 3-dehydroquinate dehydratase II: aroQ (RFF05_09280).
4. 3-Dehydroshikimate <=> Shikimate. Reaction R02413.
5. Shikimate => Shikimate 3-phosphate. Reaction R02412.
6. Shikimate 3-phosphate <=> 5-O-(1-Carboxyvinyl)-3-phosphoshikimate. Phosphoenolpyruvate + Shikimate 3-phosphate <=> Orthophosphate + 5-O-(1-Carboxyvinyl)-3-phosphoshikimate (R03460, EC 2.5.1.19). Catalysed by 3-phosphoshikimate 1-carboxyvinyltransferase: aroA (RFF05_11140).
7. 5-O-(1-Carboxyvinyl)-3-phosphoshikimate => Chorismate. 5-O-(1-Carboxyvinyl)-3-phosphoshikimate <=> Chorismate + Orthophosphate (R01714, EC 4.2.3.5). Catalysed by chorismate synthase: aroC (RFF05_09295).

Further reactions
  Phenylpyruvate <=> L-Phenylalanine. L-Phenylalanine + 2-Oxoglutarate <=> Phenylpyruvate + L-Glutamate (R00694, EC 2.6.1.9). Catalysed by histidinol-phosphate aminotransferase: hisC (RFF05_12175).
  3-(4-Hydroxyphenyl)pyruvate <=> L-Tyrosine. L-Tyrosine + 2-Oxoglutarate <=> 3-(4-Hydroxyphenyl)pyruvate + L-Glutamate (R00734, EC 2.6.1.9). Catalysed by histidinol-phosphate aminotransferase: hisC.
  Indoleglycerol phosphate <=> Indole. Indoleglycerol phosphate <=> Indole + D-Glyceraldehyde 3-phosphate (R02340, EC 4.2.1.20). Catalysed by tryptophan synthase alpha chain: trpA.
  Indole => L-Tryptophan. L-Serine + Indole <=> L-Tryptophan + H2O (R00674, EC 4.2.1.20). Catalysed by tryptophan synthase alpha chain: trpA.

Modules complete in this genome
  Tryptophan biosynthesis, chorismate => tryptophan (M00023)
